Histidine metabolism in Xanthomonas phaseoli pv. manihotis str. CIO151
Subsystem of Xam_BiGG_full_media (davidoctaviobotero/Xpm_metabolic_model), a genome-scale metabolic model of Xanthomonas phaseoli pv. manihotis str. CIO151. It holds 16 reactions and 23 genes.
The model file names no subsystems; reactions are grouped by the subsystem or pathway that their identifiers have in BiGG, VMH, KEGG or MetaCyc, so a group may be only a fragment of its pathway.

1. ATP phosphoribosyltransferase, EC 2.4.2.17
   5-Phospho-alpha-D-ribose 1-diphosphate + ATP C10H12N5O13P3 => Diphosphate + 1-(5-Phosphoribosyl)-ATP  (cytosol)
   Genes: 1185660.4.peg.1872

2. Phosphoribosyl-ATP diphosphatase, chloroplast, EC 3.6.1.31
   H2O + 1-(5-Phosphoribosyl)-ATP => H+ + 1-(5-Phosphoribosyl)-AMP + Diphosphate  (cytosol)
   Genes: 1185660.4.peg.1879 and 1185660.4.peg.1879

3. Phosphoribosyl-AMP cyclohydrolase, chloroplast, EC 3.5.4.19
   1-(5-Phosphoribosyl)-5-[(5-phosphoribosylamino)methylideneamino]imidazole-4-carboxamide <=> H2O + 1-(5-Phosphoribosyl)-AMP  (cytosol)
   Genes: (1185660.4.peg.1879 and 1185660.4.peg.1879) or 1185660.4.peg.2465

4. Histidine decarboxylase, EC 4.1.1.22, 4.1.1.28
   L-Histidine + H+ <=> CO2 + Histamine extracellular  (cytosol)
   Genes: 1185660.4.peg.850

5. Histidinol dehydrogenase, cytosol, EC 1.1.1.23
   L-Histidine + 3 H+ + 2 Nicotinamide adenine dinucleotide - reduced <=> L-Histidinol + H2O + 2 Nicotinamide adenine dinucleotide  (cytosol)
   Genes: 1185660.4.peg.1873

6. Histidase r, EC 4.3.1.3
   L-Histidine => Urocanate C6H5N2O2 + Ammonium  (cytosol)
   Genes: 1185660.4.peg.1498

7. Urocanase, EC 4.2.1.49
   Urocanate C6H5N2O2 + H2O <=> 4iz5pp  (cytosol)
   Genes: 1185660.4.peg.1496

8. Imidazolonepropionase, EC 3.5.2, 3.5.2.7
   4iz5pp + H2O => N-Formimidoyl-L-glutamate  (cytosol)
   Genes: 1185660.4.peg.1499 or 1185660.4.peg.3883

9. Histidinol-phosphatase, EC 3.1.3.15
   L-Histidinol phosphate + H2O => L-Histidinol + Phosphate  (cytosol)
   Genes: 1185660.4.peg.1875

10. Imidazole acetaldeyde dehydrogenase, EC 1.2.1.3
   H2O + Imidazole-4-acetaldehyde + Nicotinamide adenine dinucleotide => Imidazole-4-acetate + 2 H+ + Nicotinamide adenine dinucleotide - reduced  (cytosol)
   Genes: 1185660.4.peg.4081 or 1185660.4.peg.4079 or 1185660.4.peg.4080 or 1185660.4.peg.911

11. N-Formyl-L-glutamate amidohydrolase, EC 3.5.1.68
   N-Formyl-L-glutamate + H2O <=> L-Glutamate + Formate  (cytosol)
   Genes: 1185660.4.peg.1497

12. Formimidoylglutamase, EC 3.5.3.8
   L-Glutamate + foam => H2O + N-Formimidoyl-L-glutamate  (cytosol)
   Genes: 1185660.4.peg.495

13. 1-(5-phosphoribosyl)-5-[(5-phosphoribosylamino)methylideneamino]imidazole-4-carboxamide isomerase, chloroplast, EC 5.3.1.16
   1-(5-Phosphoribosyl)-5-[(5-phosphoribosylamino)methylideneamino]imidazole-4-carboxamide <=> 5-[(5-phospho-1-deoxyribulos-1-ylamino)methylideneamino]-1-(5-phosphoribosyl)imidazole-4-carboxamide  (cytosol)
   Genes: 1185660.4.peg.1877

14. Imidazole-glycerol-3-phosphate synthase, EC 2.4.2.-, 4.1.3.-, 4.3.2.
   5-[(5-phospho-1-deoxyribulos-1-ylamino)methylideneamino]-1-(5-phosphoribosyl)imidazole-4-carboxamide + L-Glutamine => 5-Amino-1-(5-Phospho-D-ribosyl)imidazole-4-carboxamide + L-Glutamate + D-erythro-1-(Imidazol-4-yl)glycerol 3-phosphate + H+  (cytosol)
   Genes: (1185660.4.peg.1876 and 1185660.4.peg.1878) or 1185660.4.peg.706

15. Imidazoleglycerol-phosphate dehydratase, EC 4.2.1.19
   D-erythro-1-(Imidazol-4-yl)glycerol 3-phosphate => H2O + 3-(Imidazol-4-yl)-2-oxopropyl phosphate  (cytosol)
   Genes: 1185660.4.peg.1875 or (1185660.4.peg.4405 or 1185660.4.peg.3491)

16. Phosphoribosylpyrophosphate synthetase, EC 2.7.6.1
   AMP C10H12N5O7P + 5-Phospho-alpha-D-ribose 1-diphosphate + H+ <=> Alpha-D-Ribose 5-phosphate + ATP C10H12N5O13P3  (cytosol)
   Genes: 1185660.4.peg.978